1,4-dihydroxy-2-naphthoate biosynthesis in Chryseobacterium carnipullorum

Class: Quinol/quinone metabolism. Proteins placed by automatic annotation (unreviewed entries).

Sub-pathway: 1,4-dihydroxy-2-naphthoate from chorismate
Step 2 of 7: 2-succinyl-5-enolpyruvyl-6-hydroxy-3-cyclohexene-1-carboxylic-acid synthase (EC 2.2.1.9). Genes: menD (EG346_07090, A0A3G6LXF1)
  isochorismate + 2-oxoglutarate + H(+) = 5-enolpyruvoyl-6-hydroxy-2-succinyl-cyclohex-3-ene-1-carboxylate + CO2 [RHEA:25593]
Step 6 of 7: 1,4-dihydroxy-2-naphthoyl-CoA synthase (EC 4.1.3.36). Genes: menB (EG346_18500, A0A376DXM5)
  2-succinylbenzoyl-CoA + H(+) = 1,4-dihydroxy-2-naphthoyl-CoA + H2O [RHEA:26562]
